# Chloroalkane and chloroalkene degradation - Pseudodesulfovibrio thermohalotolerans
KEGG pathway pthe00625
Organism: Pseudodesulfovibrio thermohalotolerans (Prokaryotes > Bacteria > Thermodesulfobacteriota > Pseudodesulfovibrio)
Genes are placed on KEGG's reference pathway by orthology. The organism may not use every step.
Only part of this genome's gene assignments is listed here.
Class: Metabolism > Xenobiotics biodegradation and metabolism

[Reactions]
- Acetylene => Ethylene. Acetylene + Reduced ferredoxin + 2 H+ + ATP + H2O <=> Ethylene + Oxidized ferredoxin + ADP + Orthophosphate (R05496, EC 1.18.6.1). Catalysed by nitrogenase molybdenum-iron protein alpha chain: nifD (LF599_13830); nitrogenase iron protein NifH: nifH (LF599_13845); nitrogenase molybdenum-iron protein beta chain: nifK (LF599_13825).
